One subsystem of phaeogem Schizocladia ischiensis, a genome-scale metabolic model of Schizocladia ischiensis: 3 reactions and 8 genes.

1. ATP:sulfate adenylyltransferase
   ATP + H+ + sulfate ⇌ adenosine 5'-phosphosulfate + diphosphate  (cytosol)
   Genes: (S_ischiensis_contig58_15977_1 and S_ischiensis_contig51_14879_1) or (S_ischiensis_contig60_16845_1) or (S_ischiensis_contig22_6814_1)

2. AMP,sulfite:thioredoxin-disulfide oxidoreductase (adenosine-5'-phosphosulfate-forming)
   adenosine 5'-phosphosulfate + a reduced thioredoxin → sulfite + AMP + an oxidized thioredoxin + 2 H+  (cytosol)
   Genes: S_ischiensis_contig57_15703_1

3. hydrogen-sulfide:NADP+ oxidoreductase
   sulfite + 3 NADPH + 5 H+ → hydrogen sulfide + 3 NADP+ + 3 H2O  (cytosol)
   Genes: (S_ischiensis_contig56_15661_1) or (S_ischiensis_contig23_7181_1 and S_ischiensis_contig23_7183_1) or (S_ischiensis_contig23_7181_1) or (S_ischiensis_contig23_7183_1)

Subsystem: assimilatory sulfate reduction III